Organism: Populus trichocarpa
Source: PlantGSEA

Genes (1):
Potri.016G094200

Gene set: KEGG_APOCYTOCHROME_F
apocytochrome f
